Gluconeogenesis in Paraclostridium bifermentans DSM 14991

Genome GCF_019916025.1 (Clostridia); 3 of 6 orthologous groups present.

- PpsA, Phosphoenolpyruvate synthase/pyruvate phosphate dikinase (COG0574; EC 2.7.9.1;EC 2.7.9.2): KXZ80_RS03705 (WP_021432133.1, 873 aa)
  pyruvate + phosphate + ATP = phosphoenolpyruvate + AMP + diphosphate + H(+); pyruvate + ATP + H2O = phosphoenolpyruvate + AMP + phosphate + 2 H(+)
- PckA, Phosphoenolpyruvate carboxykinase, ATP-dependent (COG1866; EC 4.1.1.49): KXZ80_RS04970 (WP_021432352.1, 512 aa)
  oxaloacetate + ATP = phosphoenolpyruvate + ADP + CO2
- FbpC, Fructose-1,6-bisphosphatase (COG3855; EC 3.1.3.11): KXZ80_RS06250 (WP_021432597.1, 659 aa)
  beta-D-fructose 1,6-bisphosphate + H2O = beta-D-fructose 6-phosphate + phosphate
Not found in this genome: PckG (COG1274), Fbp (COG0158), SuhB (COG0483)
